Organism: Sphaerochaeta globosa str. Buddy. Proteins placed by automatic annotation (unreviewed entries).

Sub-pathway: adenosylcobalamin from cob(II)yrinate a,c-diamide
Step 5 of 7: adenosylcobinamide-phosphate guanylyltransferase (EC 2.7.7.62); adenosylcobinamide kinase (EC 2.7.1.156). Genes: SpiBuddy_0885 (F0RYE1)
  adenosylcob(III)inamide phosphate + GTP + H(+) = adenosylcob(III)inamide-GDP + diphosphate [RHEA:22712]
  adenosylcob(III)inamide + ATP = adenosylcob(III)inamide phosphate + ADP + H(+) [RHEA:15769]
  adenosylcob(III)inamide + GTP = adenosylcob(III)inamide phosphate + GDP + H(+) [RHEA:15765]
Step 7 of 7: adenosylcobinamide-GDP ribazoletransferase (EC 2.7.8.26). Genes: cobS (SpiBuddy_0886, F0RYE2)
  alpha-ribazole 5'-phosphate + adenosylcob(III)inamide-GDP = adenosylcob(III)alamin 5'-phosphate + GMP + H(+) [RHEA:23560]
  alpha-ribazole + adenosylcob(III)inamide-GDP = adenosylcob(III)alamin + GMP + H(+) [RHEA:16049]

Pathway: adenosylcobalamin biosynthesis (cofactor biosynthesis) in Sphaerochaeta globosa str. Buddy.
